Glutamate metabolism in Thermoanaerobacter pseudethanolicus ATCC 33223
Subsystem of AGORA2 Thermoanaerobacter pseudethanolicus ATCC 33223, a genome-scale metabolic model of Thermoanaerobacter pseudethanolicus ATCC 33223, version 2.01. It holds 5 reactions and 7 genes.

1. glutamate racemase (GLUR), EC 5.1.1.3
   D-Glutamate ⇌ L-glutamate  (cytosol)
   Genes: TETH39_RS08695

2. Glutamine Synthetase (GLNS), EC 6.3.1.2
   ATP + L-glutamate + Ammonium → ADP + L-glutamine + H+ + phosphate  (cytosol)
   Genes: TETH39_RS08450 or TETH39_RS07615

3. glutaminase (GLUN), EC 1.4.1.13, 1.4.7.1, 3.5.1.2, 3.5.1.38, 4.3.3.6, 6.3.4.2, 6.3.5.2, 6.3.5.4, 6.3.5.5
   L-glutamine + H2O → L-glutamate + Ammonium  (cytosol)
   Genes: TETH39_RS08350

4. glutamate dehydrogenase (NAD) (GLUDxi), EC 1.4.1.4
   L-glutamate + H2O + NAD+ → 2-Oxoglutarate + H+ + NADH + Ammonium  (cytosol)
   Genes: TETH39_RS05885 or TETH39_RS11865

5. L-Glutamate:NADP+ oxidoreductase (transaminating) (GLUOX), EC 1.4.1.13
   2 L-glutamate + NADP+ ⇌ 2-Oxoglutarate + L-glutamine + H+ + NADPH  (cytosol)
   Genes: unknown gene and TETH39_RS08425